# Biosynthesis of 12-, 14- and 16-membered macrolides - Streptomyces yunnanensis
KEGG pathway syun00522
Organism: Streptomyces yunnanensis (Prokaryotes > Bacteria > Actinomycetota > Streptomyces)
Derived from the reference map by orthology, which does not show that the pathway is active here.
Class: Metabolism > Metabolism of terpenoids and polyketides

## Reactions
Protomycinolide IV => Mycinamicin VIII. dTDP-D-desosamine + Protomycinolide IV <=> Mycinamicin VIII + dTDP (R10876, EC 2.4.1.-). Catalysed by protomycinolide IV desosaminyltransferase: MOV08_16385.
Mycinamicin VIII => Mycinamicin VII. Mycinamicin VIII + NADPH + Oxygen + H+ <=> Mycinamicin VII + NADP+ + H2O (R10875, EC 1.14.13.-). Catalysed by mycinamicin VIII C21 methyl hydroxylase: MOV08_16370.
Malonyl-CoA + Methylmalonyl-CoA => 8,8a-Deoxyoleandolide. Malonyl-CoA + 6 Methylmalonyl-CoA + 6 NADPH + 6 H+ <=> 8,8a-Deoxyoleandolide + 7 CoA + 7 CO2 + H2O + 6 NADP+ (R06453). Catalysed by 8,8a-deoxyoleandolide synthase 2: MOV08_16420.
